Organism: Ornithinimicrobium avium AMA3305, genome GCF_003351765.1 (Actinomycetota); 11 of 11 orthologous groups of one pathway present.

- PrsA, Phosphoribosylpyrophosphate synthetase (COG0462; EC 2.7.6.1): DV701_RS15305 (WP_114929527.1, 327 aa)
- HisG, ATP phosphoribosyltransferase (COG0040; EC 2.4.2.17): DV701_RS03270 (WP_114927053.1, 302 aa)
- HisI2, Phosphoribosyl-ATP pyrophosphohydrolase (COG0140; EC 3.6.1.31): DV701_RS03235 (WP_114927046.1, 207 aa)
- HisI1, Phosphoribosyl-AMP cyclohydrolase (COG0139; EC 3.5.4.19): DV701_RS03235 (WP_114927046.1, 207 aa)
- HisA, Phosphoribosylformimino-5-aminoimidazole carboxamide ribonucleotide (ProFAR) isomerase (COG0106; EC 5.3.1.16): DV701_RS01700 (WP_228255160.1, 256 aa), DV701_RS03245 (WP_114927048.1, 252 aa)
- HisF, Imidazole glycerol-phosphate, synthase subunit (COG0107; EC 4.3.2.10): DV701_RS03240 (WP_114927047.1, 263 aa)
- HisH, Imidazole glycerol-phosphate synthase, glutamine amidotransferase subunit (COG0118; EC 4.3.2.10): DV701_RS03250 (WP_114927049.1, 204 aa)
- HisB2, Imidazole glycerol-phosphate dehydratase (COG0131; EC 4.2.1.19): DV701_RS03255 (WP_114927050.1, 366 aa)
- HisB1/GmhB, Histidinol phosphatase, HAD superfamily (COG0241; EC 3.1.3.15): DV701_RS03255 (WP_114927050.1, 366 aa)
- HIS2, Histidinol phosphatase, PHP family (COG1387; EC 3.1.3.15): DV701_RS08855 (WP_114927988.1, 359 aa)
- HisD, Histidinol dehydrogenase (COG0141; EC 1.1.1.23): DV701_RS03265 (WP_114927052.1, 437 aa)

Pathway or system: Histidine biosynthesis.
